# Cellular respiration > oxidative phosphorylation > NADH dehydrogenase complex > non-core modules > beta subcomplex > component NDUFB11

Organism: Panicum hallii
Source: MapMan bin assignment (PLAZA 5.0)

Genes assigned to this bin (2):
- Pahal.2G312200
- Pahal.6G258300

Identifier: 2.4.1.4.2.9
Parent bin: Cellular respiration > oxidative phosphorylation > NADH dehydrogenase complex > non-core modules > beta subcomplex
